Pathway: Carbapenem biosynthesis - Spirosoma radiotolerans
KEGG pathway srd00332
Organism: Spirosoma radiotolerans (Prokaryotes > Bacteria > Bacteroidota > Spirosoma)
Genes are placed on KEGG's reference pathway by orthology. The organism may not use every step.
Only part of this genome's gene assignments is listed here.
Class: Metabolism > Biosynthesis of other secondary metabolites

## Reactions
* L-Glutamate => L-Glutamyl 5-phosphate. ATP + L-Glutamate <=> ADP + L-Glutamyl 5-phosphate (R00239, EC 2.7.2.11). Catalysed by glutamate 5-kinase: SD10_05520.
* L-Glutamyl 5-phosphate => L-Glutamate 5-semialdehyde. L-Glutamate 5-semialdehyde + Orthophosphate + NADP+ <=> L-Glutamyl 5-phosphate + NADPH + H+ (R03313, EC 1.2.1.41). Catalysed by glutamate-5-semialdehyde dehydrogenase: SD10_05515.
